Phospholipid biosynthesis in Lacunisphaera limnophila IG16b

Genome GCF_001746835.1 (Verrucomicrobiota); 5 of 8 orthologous groups present.

- PlsC, 1-acyl-sn-glycerol-3-phosphate acyltransferase (COG0204; EC 2.3.1.51): Verru16B_RS11970 (WP_237023407.1, 219 aa), Verru16B_RS16360 (WP_069963293.1, 1147 aa)
- Cls, Phosphatidylserine/phosphatidylglycerophosphate/cardiolipin synthase (COG1502; EC 2.7.8.8): Verru16B_RS13700 (WP_237023420.1, 483 aa), Verru16B_RS17645 (WP_069963514.1, 568 aa)
- Psd, Phosphatidylserine decarboxylase (COG0688; EC 4.1.1.65): Verru16B_RS09170 (WP_069962003.1, 299 aa)
- PgsA, Phosphatidylglycerophosphate synthase (COG0558; EC 2.7.8.5): Verru16B_RS12720 (WP_069962631.1, 200 aa)
- PgpA, Phosphatidylglycerophosphatase A (COG1267; EC 3.1.3.27): Verru16B_RS12725 (WP_069962632.1, 171 aa)
Not found in this genome: PlsB (COG2937), CdsA (COG0575), PgpB (COG0671)
